A KEGG organism pathway
Organism: Pseudomonas stagnisoli (Prokaryotes > Bacteria > other Gammaproteobacteria > Pseudomonas)
The steps and any description are KEGG's general ones. This genome's genes are matched to them by orthology.
Only part of this genome's gene assignments is listed here.

## Reactions
Thiamin monophosphate => Thiamin diphosphate. ATP + Thiamin monophosphate <=> ADP + Thiamin diphosphate (R00617, EC 2.7.4.16). Catalysed by thiamine-monophosphate kinase: thiL (ACOAPY_03715).

Name of this pathway: Thiamine metabolism - Pseudomonas stagnisoli
KEGG pathway pstp00730
Class: Metabolism > Metabolism of cofactors and vitamins
